Clusters of the STRING functional association network
Organism: Bacillus pumilus SAFR-032

Mixed, incl. Endospore-forming forespore, and Coat F domain: BPUM_RS03220, BPUM_RS04135, BPUM_RS04780, BPUM_RS04785, BPUM_RS06490, splB, BPUM_RS10290, BPUM_RS12035, BPUM_RS14290, BPUM_RS18905, BPUM_RS14705, BPUM_RS14710
Mixed, incl. Coat F domain, and HDIG domain: BPUM_RS03220, BPUM_RS14290, BPUM_RS18905, BPUM_RS14705, BPUM_RS14710
Endospore-forming forespore, and Sporulation: BPUM_RS04135, BPUM_RS04780, BPUM_RS04785, BPUM_RS10290, BPUM_RS12035
Mostly uncharacterized, incl. Porphyrin and chlorophyll metabolism, and IDEAL domain: BPUM_RS04820, BPUM_RS04880, BPUM_RS04920, BPUM_RS05190, BPUM_RS06430, BPUM_RS06560, BPUM_RS06620, BPUM_RS09330, BPUM_RS09365, BPUM_RS09370, BPUM_RS09630, BPUM_RS09695, BPUM_RS09980, BPUM_RS10220, BPUM_RS11985, BPUM_RS19350, BPUM_RS13370, BPUM_RS13375, BPUM_RS13430, BPUM_RS14095, BPUM_RS15525, BPUM_RS15670
Mostly uncharacterized, incl. Heme catabolic process, and Von Willebrand factor (vWF) type A domain: BPUM_RS04820, BPUM_RS04880, BPUM_RS04920, BPUM_RS05190, BPUM_RS06560, BPUM_RS09330, BPUM_RS09365, BPUM_RS09370, BPUM_RS09630, BPUM_RS19350, BPUM_RS13430, BPUM_RS14095
Mixed, incl. Heme catabolic process, and Von Willebrand factor (vWF) type A domain: BPUM_RS04820, BPUM_RS04920, BPUM_RS05190, BPUM_RS09330, BPUM_RS09365, BPUM_RS09370, BPUM_RS19350
Mixed, incl. IDEAL domain, and Peptidase S9, prolyl oligopeptidase, catalytic domain: BPUM_RS06430, BPUM_RS06620, BPUM_RS09695, BPUM_RS09980, BPUM_RS10220, BPUM_RS11985, BPUM_RS13370, BPUM_RS13375, BPUM_RS15525, BPUM_RS15670
Mixed, incl. Tetratricopeptide repeats, and Establishment of competence for transformation: BPUM_RS06430, BPUM_RS09695, BPUM_RS11985, BPUM_RS15525, BPUM_RS15670
Cell differentiation: BPUM_RS00255, yabG, spoVT, spoIIE, BPUM_RS06390, ylbJ, spoIIGA, sigE, sigG, BPUM_RS07235, BPUM_RS07945, BPUM_RS09015, BPUM_RS09020, BPUM_RS09025, BPUM_RS09090, spoIVA, BPUM_RS10365, spoVAEA, spoVAE, spoVAD, spoVAC, BPUM_RS10390, BPUM_RS10395, sigF, spoIIAB, spoIIAA, spoIIM, spo0A, spoIVB, BPUM_RS10850, spoIIIAG, spoIIIAF, spoIIIAE, spoIIIAD, spoIIIAC, spoIIIAB, spoIIIAA, yqfD, yqfC, BPUM_RS11430, gpr, sigK, BPUM_RS11995, lonB, ytxC, ytfJ, BPUM_RS12850, yunB, BPUM_RS16135, BPUM_RS16140, BPUM_RS16145, BPUM_RS16190, BPUM_RS16195, BPUM_RS16200, spoIIID, spoIIR, BPUM_RS18460, yyaC
Cell differentiation: spoVT, spoIIE, ylbJ, spoIIGA, sigE, sigG, BPUM_RS07235, BPUM_RS07945, BPUM_RS09015, BPUM_RS09020, BPUM_RS09025, spoIVA, BPUM_RS10365, spoVAEA, spoVAE, spoVAD, spoVAC, BPUM_RS10390, BPUM_RS10395, sigF, spoIIAB, spoIIAA, spoIIM, spo0A, spoIVB, BPUM_RS10850, spoIIIAG, spoIIIAF, spoIIIAE, spoIIIAD, spoIIIAC, spoIIIAB, spoIIIAA, yqfD, yqfC, BPUM_RS11430, gpr, sigK, ytfJ, BPUM_RS12850, BPUM_RS16135, BPUM_RS16140, BPUM_RS16145, BPUM_RS16190, BPUM_RS16195, BPUM_RS16200, spoIIID, spoIIR
Sporulation: spoVT, spoIIE, ylbJ, spoIIGA, sigE, sigG, BPUM_RS07235, BPUM_RS07945, spoIVA, BPUM_RS10365, spoVAEA, spoVAE, spoVAD, spoVAC, BPUM_RS10390, BPUM_RS10395, sigF, spoIIAB, spoIIAA, spoIIM, spo0A, spoIVB, BPUM_RS10850, spoIIIAG, spoIIIAF, spoIIIAE, spoIIIAD, spoIIIAC, spoIIIAB, spoIIIAA, yqfD, yqfC, BPUM_RS11430, gpr, sigK, ytfJ, BPUM_RS12850, spoIIID, spoIIR
Sporulation: spoVT, spoIIE, ylbJ, spoIIGA, sigE, sigG, BPUM_RS07235, spoIVA, spoIIM, spo0A, spoIVB, BPUM_RS10850, spoIIIAG, spoIIIAF, spoIIIAE, spoIIIAD, spoIIIAC, spoIIIAB, spoIIIAA, yqfD, yqfC, BPUM_RS11430, gpr, sigK, spoIIID, spoIIR
Stage III sporulation protein AC/AD family, and Sporulation: spoIIE, ylbJ, spoIIGA, sigE, spoIIM, BPUM_RS10850, spoIIIAG, spoIIIAF, spoIIIAE, spoIIIAD, spoIIIAC, spoIIIAB, spoIIIAA, yqfD, yqfC, BPUM_RS11430, gpr
Stage III sporulation protein AC/AD family, and Sporulation: BPUM_RS10850, spoIIIAG, spoIIIAF, spoIIIAE, spoIIIAD
Mixed, incl. Aspartyl protease, and Peptidase HybD-like domain superfamily: spoIIE, spoIIGA, sigE, BPUM_RS11430, gpr
Mixed, incl. Sporulation protein YlmC/YmxH, and Stage III sporulation protein D: spoVT, sigG, BPUM_RS07235, spoIVA, spoIIID, spoIIR
Mixed, incl. SpoVA, and STAS domain: BPUM_RS10365, spoVAEA, spoVAE, spoVAD, spoVAC, BPUM_RS10390, BPUM_RS10395, sigF, spoIIAB, spoIIAA
SpoVA, and Bacillus/Clostridium Ger spore germination protein: BPUM_RS10365, spoVAEA, spoVAE, spoVAD, spoVAC
ATP synthesis: atpC, atpD, atpG, atpA, atpH, atpF, atpE, atpB
Spore germination: BPUM_RS16135, BPUM_RS16140, BPUM_RS16145, BPUM_RS16190, BPUM_RS16195, BPUM_RS16200
Mixed, incl. Uncharacterized membrane protein YkvI, and Peptidase S16, active site: yabG, BPUM_RS06390, lonB, ytxC, BPUM_RS18460, yyaC
Spore germination: BPUM_RS18910, BPUM_RS14770, BPUM_RS14775, BPUM_RS14780, BPUM_RS14785
Mixed, incl. SANT/Myb domain, and SASP, alpha/beta-type superfamily: cwlD, gerD, BPUM_RS01480, BPUM_RS02365, BPUM_RS04430, BPUM_RS04760, BPUM_RS06285, gerR, cotE, BPUM_RS10925, BPUM_RS10960, BPUM_RS10965, spoVB, sspI, BPUM_RS14490, BPUM_RS14505, spoIID, BPUM_RS16835, gerQ
Mixed, incl. SANT/Myb domain, and SASP, alpha/beta-type superfamily: gerD, BPUM_RS01480, BPUM_RS04430, BPUM_RS04760, BPUM_RS06285, gerR, cotE, BPUM_RS10960, BPUM_RS10965, sspI, BPUM_RS14490, BPUM_RS14505, BPUM_RS16835, gerQ
Mixed, incl. SANT/Myb domain, and Spore wall: gerD, BPUM_RS01480, gerR, cotE, sspI, BPUM_RS14490, BPUM_RS16835, gerQ
Mixed, incl. YabP family, and UTP metabolic process: BPUM_RS00355, yabN, yabP, yabQ, BPUM_RS00385
Mixed, incl. Flavoprotein, and Peptidase M16, N-terminal: BPUM_RS07930, BPUM_RS07935, BPUM_RS07940, dpaA, spoVFB
Mixed, incl. Bacilysin exporter BacE, putative, and SinR repressor/SinI anti-repressor, dimerisation domain superfamily: BPUM_RS04045, BPUM_RS05485, BPUM_RS07080, BPUM_RS09555, BPUM_RS09850, sinI, sinR, BPUM_RS11710, BPUM_RS12040, BPUM_RS12350, kapB, BPUM_RS15370, BPUM_RS18125, bglA, BPUM_RS18320
Mixed, incl. Bacilysin exporter BacE, putative, and Glyoxalase/fosfomycin resistance/dioxygenase domain: BPUM_RS04045, BPUM_RS05485, BPUM_RS11710, BPUM_RS12350, BPUM_RS15370, BPUM_RS18125, bglA, BPUM_RS18320
Mixed, incl. Protein kinase domain, and Acetyltransferase (GNAT) domain: BPUM_RS07080, BPUM_RS09555, BPUM_RS09850, BPUM_RS12040, kapB
Mixed, incl. Sugar (and other) transporter, and Transmembrane secretion effector: BPUM_RS01190, BPUM_RS10115, BPUM_RS10120, BPUM_RS10125, BPUM_RS18790, BPUM_RS16340, BPUM_RS16345
Protein export: secE, secY, BPUM_RS01435, BPUM_RS00145, rex, tatA, tatC, ftsY, ffh, yidC, secD, yajC, secG, secA, yidC-2
Mixed, incl. Cell division, and Penicillin-binding protein, transpeptidase: BPUM_RS00380, BPUM_RS00625, ddl, murF, pbp4, mprF, BPUM_RS04925, alr, BPUM_RS06525, ftsW, mraZ, rsmH, ftsL, BPUM_RS07110, BPUM_RS07115, murE, mraY, murD, spoVE, murG, murB, divIB, BPUM_RS07155, BPUM_RS07160, BPUM_RS07165, ftsA, ftsZ, pgeF, BPUM_RS07245, sepF, BPUM_RS07255, BPUM_RS07260, BPUM_RS07265, BPUM_RS08045, ugtP, BPUM_RS09860, BPUM_RS11790, obg, BPUM_RS12110, BPUM_RS12120, minD, minC, mreD, mreC, BPUM_RS12160, radC, maf, BPUM_RS12175, murC, BPUM_RS13690, rodA, BPUM_RS14960, mbl, BPUM_RS16385, murA, murA-2, BPUM_RS16795, BPUM_RS17140, BPUM_RS17775
Cell division, and Penicillin-binding protein, transpeptidase: BPUM_RS00380, ddl, murF, pbp4, BPUM_RS04925, alr, BPUM_RS06525, ftsW, mraZ, rsmH, ftsL, BPUM_RS07110, BPUM_RS07115, murE, mraY, murD, spoVE, murG, murB, divIB, BPUM_RS07155, BPUM_RS07160, BPUM_RS07165, ftsA, ftsZ, pgeF, BPUM_RS07245, sepF, BPUM_RS07255, BPUM_RS07260, BPUM_RS07265, BPUM_RS09860, BPUM_RS11790, murC, BPUM_RS13690, rodA, BPUM_RS16385, murA, murA-2, BPUM_RS16795, BPUM_RS17140
Peptidoglycan biosynthesis, and Cell division site: BPUM_RS00380, ddl, murF, pbp4, BPUM_RS04925, alr, BPUM_RS06525, ftsW, mraZ, rsmH, ftsL, BPUM_RS07110, BPUM_RS07115, murE, mraY, murD, spoVE, murG, murB, divIB, BPUM_RS09860, BPUM_RS11790, murC, BPUM_RS16385, murA, murA-2, BPUM_RS16795, BPUM_RS17140
Cell shape, and Penicillin-binding protein, transpeptidase: ddl, murF, pbp4, BPUM_RS04925, alr, BPUM_RS06525, ftsW, BPUM_RS07115, murE, mraY, murD, spoVE, murG, murB, BPUM_RS09860, BPUM_RS11790, murC, BPUM_RS16385, murA, murA-2, BPUM_RS16795, BPUM_RS17140
Penicillin-binding protein, transpeptidase, and Cell cycle protein: pbp4, BPUM_RS04925, BPUM_RS06525, ftsW, BPUM_RS07115, spoVE, BPUM_RS09860, BPUM_RS11790, BPUM_RS16385, BPUM_RS16795, BPUM_RS17140
Probable peptidoglycan glycosyltransferase FtsW, and Penicillin-binding Protein dimerisation domain: ftsW, BPUM_RS07115, spoVE, BPUM_RS11790, BPUM_RS16385, BPUM_RS16795
Protein transport, and SRP54-type protein, helical bundle domain: secE, secY, ftsY, ffh, yidC, secD, yajC, secG, secA, yidC-2
Penicillin-binding protein, transpeptidase: pbp4, BPUM_RS04925, BPUM_RS06525, BPUM_RS09860, BPUM_RS17140
